1,4-dihydroxy-2-naphthoate biosynthesis in Cupriavidus taiwanensis LMG 19424

Class: Quinol/quinone metabolism. Proteins placed by automatic annotation (unreviewed entries).

Sub-pathway: 1,4-dihydroxy-2-naphthoate from chorismate
Step 6 of 7: 1,4-dihydroxy-2-naphthoyl-CoA synthase (EC 4.1.3.36). Genes: badI (RALTA_B1488, B3RB08)
  2-succinylbenzoyl-CoA + H(+) = 1,4-dihydroxy-2-naphthoyl-CoA + H2O [RHEA:26562]
